# Nicotinate and nicotinamide metabolism - Pseudoalteromonas rubra
KEGG pathway prr00760
Organism: Pseudoalteromonas rubra (Prokaryotes > Bacteria > other Gammaproteobacteria > Pseudoalteromonas)
Genes are placed on KEGG's reference pathway by orthology. The organism may not use every step.
Class: Metabolism > Metabolism of cofactors and vitamins

[NAD biosynthesis, aspartate => quinolinate => NAD (module M00115, complete in this genome)]
Step 1: L-Aspartate => Iminoaspartate. L-Aspartate + Oxygen <=> Iminoaspartate + Hydrogen peroxide (R00481, EC 1.4.3.16). Catalysed by L-aspartate oxidase: AT705_05995.
Step 2: Iminoaspartate => Quinolinate. Quinolinate + 2 H2O + Orthophosphate <=> Iminoaspartate + Glycerone phosphate (R04292, EC 2.5.1.72). Catalysed by quinolinate synthase: AT705_05645.
Step 3: Quinolinate => Nicotinate D-ribonucleotide. Nicotinate D-ribonucleotide + Diphosphate + CO2 <=> Quinolinate + 5-Phospho-alpha-D-ribose 1-diphosphate (R03348, EC 2.4.2.19). Catalysed by nicotinate-nucleotide pyrophosphorylase (carboxylating): AT705_09705.
Step 4: Nicotinate D-ribonucleotide <=> Deamino-NAD+. ATP + Nicotinate D-ribonucleotide <=> Diphosphate + Deamino-NAD+ (R03005, EC 2.7.7.18). Catalysed by nicotinate-nucleotide adenylyltransferase: AT705_06870.
Step 5: Deamino-NAD+ => NAD+. ATP + Deamino-NAD+ + Ammonia <=> AMP + Diphosphate + NAD+ (R00189, EC 6.3.1.5). Catalysed by NAD+ synthase: nadE (AT705_12520).

[Further reactions]
* Succinate semialdehyde => Succinate. Succinate semialdehyde + NAD+ + H2O <=> Succinate + NADH + H+ (R00713, EC 1.2.1.16). Catalysed by succinate-semialdehyde dehydrogenase / glutarate-semialdehyde dehydrogenase: gabD (AT705_08645).
* Succinate semialdehyde => Succinate. Succinate semialdehyde + NADP+ + H2O <=> Succinate + NADPH + H+ (R00714, EC 1.2.1.16, 1.2.1.79). Catalysed by succinate-semialdehyde dehydrogenase / glutarate-semialdehyde dehydrogenase: gabD.
* Nicotinate D-ribonucleotide => Nicotinate D-ribonucleoside. Nicotinate D-ribonucleotide + H2O <=> Nicotinate D-ribonucleoside + Orthophosphate (R03346, EC 3.1.3.5). Catalysed by 5'/3'-nucleotidase: AT705_09110; 5'-nucleotidase / UDP-sugar diphosphatase: ushA (AT705_21565).
* Nicotinate D-ribonucleoside <=> Nicotinate. Nicotinate D-ribonucleoside + Orthophosphate <=> Nicotinate + alpha-D-Ribose 1-phosphate + H+ (R02295, EC 2.4.2.1). Catalysed by purine-nucleoside phosphorylase: deoD (AT705_16095), deoD (AT705_24320).
* Deamino-NAD+ => Nicotinate D-ribonucleotide. Deamino-NAD+ + H2O <=> AMP + Nicotinate D-ribonucleotide (R03004, EC 3.6.1.22, 3.6.1.9). Catalysed by NAD+ diphosphatase: AT705_01515; nucleoside triphosphate diphosphatase: mazG (AT705_16955).
* NAD+ => Nicotinamide D-ribonucleotide. NAD+ + H2O <=> AMP + Nicotinamide D-ribonucleotide (R00103, EC 3.6.1.22, 3.6.1.9). Catalysed by NAD+ diphosphatase: AT705_01515; nucleoside triphosphate diphosphatase: mazG.
* Nicotinamide D-ribonucleotide <=> NAD+. ATP + Nicotinamide D-ribonucleotide <=> Diphosphate + NAD+ (R00137, EC 2.7.7.18). Catalysed by nicotinate-nucleotide adenylyltransferase: AT705_06870.
* NAD+ => NADP+. ATP + NAD+ <=> ADP + NADP+ (R00104, EC 2.7.1.23). Catalysed by NAD+ kinase: ppnK (AT705_05775).
* NAD+ <=> NADP+. NADPH + NAD+ <=> NADP+ + NADH (R00112, EC 1.6.1.1). Catalysed by NAD(P) transhydrogenase: AT705_13145.
* Nicotinamide D-ribonucleotide => Nicotinate D-ribonucleotide. Nicotinamide D-ribonucleotide + H2O <=> Nicotinate D-ribonucleotide + Ammonia (R02322, EC 3.5.1.42). Catalysed by nicotinamide-nucleotide amidase: AT705_14945.
* Nicotinamide D-ribonucleotide => Nicotinamide-beta-riboside. Nicotinamide D-ribonucleotide + H2O <=> Nicotinamide-beta-riboside + Orthophosphate (R02323, EC 3.1.3.5). Catalysed by 5'/3'-nucleotidase: AT705_09110; 5'-nucleotidase / UDP-sugar diphosphatase: ushA.
* Nicotinamide-beta-riboside <=> Nicotinamide. Nicotinamide-beta-riboside + Orthophosphate <=> Nicotinamide + alpha-D-Ribose 1-phosphate (R02294, EC 2.4.2.1). Catalysed by purine-nucleoside phosphorylase: deoD.

[Modules complete in this genome]
* NAD biosynthesis, aspartate => quinolinate => NAD (M00115)
